Glutathione metabolism in Serendipita indica DSM 11827

Class: Sulfur metabolism. Proteins placed by automatic annotation (unreviewed entries).

Member: glutathione gamma-glutamate hydrolase (EC 3.4.19.13); gamma-glutamyltransferase (EC 2.3.2.2). Genes: PIIN_01407 (G4T8C6)
  an S-substituted glutathione + H2O = an S-substituted L-cysteinylglycine + L-glutamate [RHEA:59468]
  glutathione + H2O = L-cysteinylglycine + L-glutamate [RHEA:28807]
  an N-terminal (5-L-glutamyl)-[peptide] + an alpha-amino acid = 5-L-glutamyl amino acid + an N-terminal L-alpha-aminoacyl-[peptide] [RHEA:23904]
